MapMan bin: Multi-process regulation > phosphatidylinositol and inositol phosphate system > biosynthesis > phosphatidylinositol kinase activities > phosphatidylinositol 4-kinase activities > phosphatidylinositol 4-kinase (PI4K-beta)
Species: Musa acuminata
Database: MapMan bin assignment (PLAZA 5.0)
Identifier: 27.5.1.4.2.2
Parent bin: Multi-process regulation > phosphatidylinositol and inositol phosphate system > biosynthesis > phosphatidylinositol kinase activities > phosphatidylinositol 4-kinase activities

Genes assigned to this bin (1):
- Ma08_g19200
